676714984 targets
Sisymbrium irio, PlantRegMap

Method: promoter motif matches that lie in conserved elements or pass the FunTFBS conservation filter

Targets with a functional binding site (FunTFBS) (27):
676710048, 676710068, 676710072, 676710074, 676710656, 676713822, 676713824, 676718016, 676721006, 676722228, 676723472, 676723496, 676724380, 676726954, 676729270, 676730498, 676736230, 676737796, 676741630, 676744966, 676753846, 676757480, 676779736, 676780710, 676786886,
676788166, 676790650

Targets with a motif in a conserved element (235):
676725902, 676758108, 676732988, 676731830, 676723506, 676726354, 676723138, 676720654, 676791644, 676747204, 676752970, 676753442, 676786474, 676781216, 676763044, 676788430, 676761266, 676780748, 676735524, 676751986, 676739568, 676727394, 676738694, 676713134, 676785924,
676794882, 676743900, 676769320, 676731808, 676716998, 676784714, 676725818, 676749340, 676754528, 676718220, 676761412, 676737112, 676749680, 676746620, 676726896, 676790018, 676765786, 676707804, 676745732, 676759692, 676713124, 676721752, 676754980, 676737938, 676787866,
676731748, 676780026, 676734976, 676759022, 676743814, 676719380, 676723066, 676785922, 676776280, 676779302, 676731810, 676729486, 676718248, 676743964, 676759126, 676744988, 676781422, 676755272, 676718238, 676749838, 676789580, 676735948, 676735816, 676734922, 676789150,
676727126, 676773038, 676780400, 676728442, 676788210, 676748680, 676725508, 676738572, 676726018, 676784934, 676757634, 676754274, 676747694, 676737318, 676791472, 676740694, 676788532, 676729708, 676772332, 676722046, 676721318, 676747544, 676792934, 676781640, 676743946,
676726998, 676714864, 676734814, 676738040, 676788214, 676763048, 676765824, 676729154, 676755782, 676746048, 676731308, 676713156, 676725372, 676785632, 676778764, 676749410, 676738246, 676772330, 676760628, 676741436, 676747682, 676727334, 676759394, 676740992, 676792400,
676726384, 676736912, 676718566, 676721246, 676754360, 676784154, 676735750, 676743002, 676790832, 676758166, 676728306, 676773108, 676720756, 676739704, 676715066, 676770562, 676737102, 676749516, 676739856, 676781774, 676758488, 676739858, 676714692, 676733142, 676749856,
676751820, 676746080, 676782340, 676716576, 676738044, 676763430, 676766354, 676727504, 676740488, 676769454, 676781042, 676786360, 676713206, 676782548, 676722406, 676758724, 676746130, 676764996, 676713900, 676783444, 676720472, 676760558, 676789594, 676772298, 676752784,
676749316, 676745234, 676762708, 676723194, 676745504, 676735950, 676779646, 676758254, 676735186, 676718624, 676743082, 676735052, 676756956, 676748900, 676762706, 676732716, 676744258, 676781332, 676782060, 676747050, 676794532, 676731806, 676745818, 676772202, 676739540,
676723576, 676749564, 676723124, 676714758, 676766356, 676744122, 676783112, 676727064, 676731832, 676735096, 676772152, 676745666, 676742138, 676760626, 676772778, 676752838, 676711694, 676780600, 676735488, 676711908, 676740684, 676723234, 676754362, 676765338, 676752424,
676762458, 676724394, 676777676, 676785194, 676791494, 676725846, 676745752, 676759220, 676727354, 676755260
